Glycerol degradation via glycerol kinase pathway in Achromobacter agilis

Class: Polyol metabolism. Proteins placed by automatic annotation (unreviewed entries).

Sub-pathway: sn-glycerol 3-phosphate from glycerol
Step 1 of 1: glycerol kinase (EC 2.7.1.30). Genes: glpK_2 (AGI3411_04010, A0A446CMF2)
  glycerol + ATP = sn-glycerol 3-phosphate + ADP + H(+) [RHEA:21644]
